Glycerol degradation via glycerol kinase pathway in Periconia macrospinosa

Class: Polyol metabolism. Proteins placed by automatic annotation (unreviewed entries).

Other members. Genes: DM02DRAFT_651975 (A0A2V1E4M3)
